1-deoxy-D-xylulose 5-phosphate biosynthesis in Paraburkholderia fynbosensis

Class: Metabolic intermediate biosynthesis. Proteins placed by automatic annotation (unreviewed entries).

Sub-pathway: 1-deoxy-D-xylulose 5-phosphate from D-glyceraldehyde 3-phosphate and pyruvate
Step 1 of 1: 1-deoxy-D-xylulose-5-phosphate synthase (EC 2.2.1.7). Genes: dxs (LMG27177_06388, A0A6J5GWV0)
  D-glyceraldehyde 3-phosphate + pyruvate + H(+) = 1-deoxy-D-xylulose 5-phosphate + CO2 [RHEA:12605]
